# Cell cycle organisation > organellar DNA replication > RNA primer removal > plastidial RNA exonuclease

Organism: Sorghum bicolor
Source: MapMan bin assignment (PLAZA 5.0)

Genes assigned to this bin (1):
- LOC8063115 (5'-3' exonuclease)

Identifier: 13.5.6.1
Parent bin: Cell cycle organisation > organellar DNA replication > RNA primer removal
